A KEGG organism pathway
Organism: Desulforapulum autotrophicum (Prokaryotes > Bacteria > Thermodesulfobacteriota > Desulforapulum)
Genes are placed on KEGG's reference pathway by orthology. The organism may not use every step.

[Reactions]
* 3-Hydroxy-3-(4-methylpent-3-en-1-yl)glutaryl-CoA => 7-Methyl-3-oxo-6-octenoyl-CoA. 3-Hydroxy-3-(4-methylpent-3-en-1-yl)glutaryl-CoA <=> 7-Methyl-3-oxo-6-octenoyl-CoA + Acetate (R08090, EC 4.1.3.4). Catalysed by hydroxymethylglutaryl-CoA lyase: hmgL (HRM2_09970), mvaB (HRM2_21340).
* 7-Methyl-3-oxo-6-octenoyl-CoA => 5-Methylhex-4-enoyl-CoA. 7-Methyl-3-oxo-6-octenoyl-CoA + CoA <=> 5-Methylhex-4-enoyl-CoA + Acetyl-CoA (R08091, EC 2.3.1.16). Catalysed by acetyl-CoA acyltransferase: fadA (HRM2_48420).
* 5-Methyl-3-oxo-4-hexenoyl-CoA => 3-Methylcrotonyl-CoA. 5-Methyl-3-oxo-4-hexenoyl-CoA + CoA <=> 3-Methylcrotonyl-CoA + Acetyl-CoA (R08095, EC 2.3.1.16). Catalysed by acetyl-CoA acyltransferase: fadA.

The pathway described above: Pinene, camphor and geraniol degradation - Desulforapulum autotrophicum
KEGG pathway dat00907
Class: Metabolism > Metabolism of terpenoids and polyketides
